Benzoate degradation in unclassified Bilophila (metagenomic species pangenome msp_1076)
Subsystem of Gut microbiome atlas model msp_1076, a genome-scale metabolic model of unclassified Bilophila (metagenomic species pangenome msp_1076). It holds 4 reactions.
The model file names no subsystems; reactions are grouped by the subsystem or pathway that their identifiers have in BiGG, VMH, KEGG or MetaCyc, so a group may be only a fragment of its pathway.

1. 4-hydroxybenzoate,NADPH:oxygen oxidoreductase (1-hydroxylating, (rxn00963), EC 1.14.13.64
   NADPH + O2 + 2 H+ + 4-Hydroxybenzoate -> H2O + NADP + CO2 + Quinol  (cytosol)

2. (S)-3-Hydroxybutanoyl-CoA:NADP+ oxidoreductase (rxn01452), EC 1.1.1.157
   NADPH + H+ + Acetoacetyl-CoA -> NADP + (S)-3-Hydroxybutyryl-CoA  (cytosol)

3. Glutaconyl-1-CoA carboxy-lyase (rxn02169), EC 4.1.1.70
   H+ + Glutaconyl-1-CoA -> CO2 + Crotonyl-CoA  (cytosol)

4. 4-Carboxymuconolactone carboxy-lyase (rxn02483), EC 4.1.1.44
   H+ + 4-Carboxymuconolactone <-> CO2 + 3-oxoadipate-enol-lactone  (cytosol)